L-leucine biosynthesis in Winogradskyella pacifica

Class: Amino-acid biosynthesis. Proteins placed by automatic annotation (unreviewed entries).

Sub-pathway: L-leucine from 3-methyl-2-oxobutanoate
Step 2 of 4: 3-isopropylmalate dehydratase (EC 4.2.1.33). Genes: leuD (DFQ09_101406, A0A3D9N610), leuC (DFQ09_101407, A0A3D9N669)
  (2R,3S)-3-isopropylmalate = (2S)-2-isopropylmalate [RHEA:32287]
Step 3 of 4: 3-isopropylmalate dehydrogenase (EC 1.1.1.85). Genes: leuB (DFQ09_101405, A0A3D9N5Z1)
  (2R,3S)-3-isopropylmalate + NAD(+) = 4-methyl-2-oxopentanoate + CO2 + NADH [RHEA:32271]
Step 4 of 4: branched-chain-amino-acid transaminase (EC 2.6.1.42). Genes: DFQ09_109154 (A0A3D9LMY4)
  L-isoleucine + 2-oxoglutarate = (S)-3-methyl-2-oxopentanoate + L-glutamate [RHEA:24801]
  L-valine + 2-oxoglutarate = 3-methyl-2-oxobutanoate + L-glutamate [RHEA:24813]
  L-leucine + 2-oxoglutarate = 4-methyl-2-oxopentanoate + L-glutamate [RHEA:18321]
